One subsystem of PlantCoreMetabolism v2.0.0 (sshameer/Vallarino_et_al_2021), a genome-scale metabolic model of Solanum lycopersicum: 4 reactions and 4 genes.

1. ORNITHINE-GLU-AMINOTRANSFERASE-RXN:Ornithine--oxo-acid aminotransferase, EC 2.6.1.13
   L-ORNITHINE + 2-KETOGLUTARATE <-> L-Glutamate + L GLUTAMATE GAMMA SEMIALDEHYDE  (mitochondrion)

2. ORNCARBAMTRANSFER-RXN:Ornithine carbamoyltransferase, EC 2.1.3.3
   CARBAMOYL-P + L-ORNITHINE <-> Pi + L-CITRULLINE + H+  (plastid)
   Genes: OTC or LOC101246902

3. ARGSUCCINSYN-RXN:argininosuccinate synthetase, EC 6.3.4.5
   L-CITRULLINE + 0.9 ATP + 0.1 aATP + L-ASPARTATE -> 0.55 PPi + AMP + 1.55 H+ + 0.45 bPPI + L-ARGININO-SUCCINATE  (plastid)
   Genes: ASS

4. ARGSUCCINLYA-RXN:Argininosuccinate lyase, EC 4.3.2.1
   L-ARGININO-SUCCINATE -> 0.07 ARG + Fumarate + 0.07 H+ + 0.93 L-Arginine  (plastid)
   Genes: Solyc04g076320_._3

Subsystem: argininebiosynthesisIV